Beta-ketoadipate pathway in Paraburkholderia acidisoli

Class: Aromatic compound metabolism. Proteins placed by automatic annotation (unreviewed entries).

Sub-pathway: 5-oxo-4,5-dihydro-2-furylacetate from catechol
Step 1 of 3: catechol 1,2-dioxygenase (EC 1.13.11.1). Genes: catA (FAZ98_33390, A0A7Z2JKN8)
  catechol + O2 = cis,cis-muconate + 2 H(+) [RHEA:23852]
Step 3 of 3: muconolactone Delta-isomerase (EC 5.3.3.4). Genes: catC (FAZ98_17455, A0A7Z2GKY4), catC (FAZ98_33395, A0A7Z2JJC3)
  (S)-muconolactone = (4,5-dihydro-5-oxofuran-2-yl)-acetate [RHEA:12348]
